# Styrene degradation - Rouxiella badensis subsp. acadiensis
KEGG pathway rbad00643
Organism: Rouxiella badensis subsp. acadiensis (Prokaryotes > Bacteria > Enterobacteria > Rouxiella)
Derived from the reference map by orthology, which does not show that the pathway is active here.
Class: Metabolism > Xenobiotics biodegradation and metabolism

## Reactions
Acrylamide => Acrylic acid. Acrylic acid + Ammonia <=> Acrylamide + H2O (R05551, EC 3.5.1.4). Catalysed by amidase: H2866_17040.
2-Phenylacetamide => Phenylacetic acid. 2-Phenylacetamide + H2O <=> Phenylacetic acid + Ammonia (R02540, EC 3.5.1.4). Catalysed by amidase: H2866_17040.
Phenylacetonitrile => Phenylacetic acid. Phenylacetonitrile + 2 H2O <=> Phenylacetic acid + Ammonia (R07855, EC 3.5.5.1). Catalysed by nitrilase: H2866_09800.
